# Riboflavin metabolism - Reichenbachiella carrageenanivorans
KEGG pathway rcg00740
Organism: Reichenbachiella carrageenanivorans (Prokaryotes > Bacteria > Bacteroidota > Reichenbachiella)
Projected from a reference pathway through KEGG orthologs, so not all of it need apply to this organism.
Class: Metabolism > Metabolism of cofactors and vitamins

## Reactions
- 2,5-Diamino-6-(5-phospho-D-ribosylamino)pyrimidin-4(3H)-one => 5-Amino-6-(5'-phosphoribosylamino)uracil. 2,5-Diamino-6-(5-phospho-D-ribosylamino)pyrimidin-4(3H)-one + H2O <=> 5-Amino-6-(5'-phosphoribosylamino)uracil + Ammonia (R03459, EC 3.5.4.26). Catalysed by diaminohydroxyphosphoribosylaminopyrimidine deaminase / 5-amino-6-(5-phosphoribosylamino)uracil reductase: ribD (N7E81_06655).
- 5-Amino-6-(5'-phosphoribosylamino)uracil => 5-Amino-6-(5'-phospho-D-ribitylamino)uracil. 5-Amino-6-(5'-phospho-D-ribitylamino)uracil + NADP+ <=> 5-Amino-6-(5'-phosphoribosylamino)uracil + NADPH + H+ (R03458, EC 1.1.1.193). Catalysed by diaminohydroxyphosphoribosylaminopyrimidine deaminase / 5-amino-6-(5-phosphoribosylamino)uracil reductase: ribD.
- 5-Amino-6-(1-D-ribitylamino)uracil + L-3,4-Dihydroxybutan-2-one 4-phosphate => 6,7-Dimethyl-8-(D-ribityl)lumazine. 5-Amino-6-(1-D-ribitylamino)uracil + L-3,4-Dihydroxybutan-2-one 4-phosphate <=> 6,7-Dimethyl-8-(D-ribityl)lumazine + 2 H2O + Orthophosphate (R04457, EC 2.5.1.78). Catalysed by 6,7-dimethyl-8-ribityllumazine synthase: ribH (N7E81_05250).
- 6,7-Dimethyl-8-(D-ribityl)lumazine => Riboflavin. 2 6,7-Dimethyl-8-(D-ribityl)lumazine <=> Riboflavin + 5-Amino-6-(1-D-ribitylamino)uracil (R00066, EC 2.5.1.9). Catalysed by riboflavin synthase: N7E81_18340.
- Riboflavin => FMN. ATP + Riboflavin <=> ADP + FMN (R00549, EC 2.7.1.26). Catalysed by riboflavin kinase / FMN adenylyltransferase: N7E81_03095.
- FMN => FAD. ATP + FMN <=> Diphosphate + FAD (R00161, EC 2.7.7.2). Catalysed by riboflavin kinase / FMN adenylyltransferase: N7E81_03095.
